Protein homeostasis > ubiquitin-proteasome system > 26S proteasome > 20S core particle > beta-type components > component beta type-1
Brassica napus, MapMan bin assignment (PLAZA 5.0)

Identifier: 19.2.5.1.2.1
Parent bin: Protein homeostasis > ubiquitin-proteasome system > 26S proteasome > 20S core particle > beta-type components

Genes assigned to this bin (6):
A01p07000 A03p60610 A08p18700 C01p07730 C03p88100 C07p58510
